Organism: Spirodela polyrhiza
Source: MapMan bin assignment (MapMan store resource 545)

Genes assigned to this bin (1):
- spipo5g0069000

MapMan bin: DNA damage response > DNA damage sensing and signalling > ATR pathway > ATR-ATRIP transducer kinase complex > kinase co-activator component ATRIP
Identifier: 14.1.2.3.2
Parent bin: DNA damage response > DNA damage sensing and signalling > ATR pathway > ATR-ATRIP transducer kinase complex
